L-homocysteine biosynthesis in Streptosporangium minutum

Class: Amino-acid biosynthesis. Proteins placed by automatic annotation (unreviewed entries).

Sub-pathway: L-homocysteine from S-adenosyl-L-homocysteine
Step 1 of 1: adenosylhomocysteinase (EC 3.13.2.1). Genes: ahcY (CA984_30995, A0A243RBY1), ahcY (CA984_30990, A0A243RBY7)
  S-adenosyl-L-homocysteine + H2O = L-homocysteine + adenosine [RHEA:21708]
